NAD(+) biosynthesis in Virgibacillus profundi

Class: Cofactor biosynthesis. Proteins placed by automatic annotation (unreviewed entries).

Sub-pathway: nicotinate D-ribonucleotide from nicotinate
Step 1 of 1: nicotinate phosphoribosyltransferase (EC 6.3.4.21). Genes: CIL05_15570 (A0A2A2I9M0)
  5-phospho-alpha-D-ribose 1-diphosphate + nicotinate + ATP + H2O = nicotinate beta-D-ribonucleotide + ADP + phosphate + diphosphate [RHEA:36163]
Step 1 of 1: nicotinate phosphoribosyltransferase (EC 6.3.4.21); nicotinate-nucleotide diphosphorylase (carboxylating) (EC 2.4.2.19). Genes: CIL05_06560 (A0A2A2IEZ8)
  5-phospho-alpha-D-ribose 1-diphosphate + nicotinate + ATP + H2O = nicotinate beta-D-ribonucleotide + ADP + phosphate + diphosphate [RHEA:36163]
  nicotinate beta-D-ribonucleotide + CO2 + diphosphate = quinolinate + 5-phospho-alpha-D-ribose 1-diphosphate + 2 H(+) [RHEA:12733]

Sub-pathway: quinolinate from L-kynurenine
Step 2 of 3: kynureninase (EC 3.7.1.3). Genes: kynU (CIL05_18460, A0A2A2I943)
  L-kynurenine + H2O = anthranilate + L-alanine + H(+) [RHEA:16813]
  3-hydroxy-L-kynurenine + H2O = 3-hydroxyanthranilate + L-alanine + H(+) [RHEA:25143]

Sub-pathway: nicotinate D-ribonucleotide from quinolinate
Step 1 of 1: nicotinate-nucleotide diphosphorylase (carboxylating) (EC 2.4.2.19). Genes: CIL05_14740 (A0A2A2ICM3)
  nicotinate beta-D-ribonucleotide + CO2 + diphosphate = quinolinate + 5-phospho-alpha-D-ribose 1-diphosphate + 2 H(+) [RHEA:12733]

Sub-pathway: deamido-NAD(+) from nicotinate D-ribonucleotide
Step 1 of 1: nicotinate-nucleotide adenylyltransferase (EC 2.7.7.18). Genes: nadD (CIL05_13510, A0A2A2ID46)
  nicotinate beta-D-ribonucleotide + ATP + H(+) = deamido-NAD(+) + diphosphate [RHEA:22860]

Sub-pathway: NAD(+) from deamido-NAD(+) (ammonia route)
Step 1 of 1: NAD(+) synthase (EC 6.3.1.5). Genes: nadE (CIL05_13155, A0A2A2IC95)
  deamido-NAD(+) + NH4(+) + ATP = AMP + diphosphate + NAD(+) + H(+) [RHEA:21188]
